L-isoleucine biosynthesis in Gordonia hirsuta DSM 44140 = NBRC 16056

Class: Amino-acid biosynthesis. Proteins placed by automatic annotation (unreviewed entries).

Sub-pathway: 2-oxobutanoate from L-threonine
Step 1 of 1: threonine ammonia-lyase (EC 4.3.1.19). Genes: ilvA (GOHSU_02_00420, L7L4M3)
  L-threonine = 2-oxobutanoate + NH4(+) [RHEA:22108]

Sub-pathway: L-isoleucine from 2-oxobutanoate
Step 1 of 4: acetolactate synthase (EC 2.2.1.6). Genes: ilvN (GOHSU_04_00150, L7L5W9), ilvB (GOHSU_04_00160, L7L7W8), iolD (GOHSU_25_00140, L7LA24)
  2 pyruvate + H(+) = (2S)-2-acetolactate + CO2 [RHEA:25249]
Step 2 of 4: ketol-acid reductoisomerase (NADP(+)) (EC 1.1.1.86); ketol-acid reductoisomerase [NAD(P)(+)] (EC 1.1.1.383). Genes: ilvC (GOHSU_04_00140, L7L4S3)
  (2R)-2,3-dihydroxy-3-methylbutanoate + NADP(+) = (2S)-2-acetolactate + NADPH + H(+) [RHEA:22068]
  (2R,3R)-2,3-dihydroxy-3-methylpentanoate + NADP(+) = (S)-2-ethyl-2-hydroxy-3-oxobutanoate + NADPH + H(+) [RHEA:13493]
Step 3 of 4: dihydroxy-acid dehydratase (EC 4.2.1.9). Genes: ilvD (GOHSU_04_00190, L7L4S9), ilvD (GOHSU_46_00240, L7LF69)
  (2R,3R)-2,3-dihydroxy-3-methylpentanoate = (S)-3-methyl-2-oxopentanoate + H2O [RHEA:27694]
  (2R)-2,3-dihydroxy-3-methylbutanoate = 3-methyl-2-oxobutanoate + H2O [RHEA:24809]
Step 4 of 4: branched-chain-amino-acid transaminase (EC 2.6.1.42). Genes: ilvE (GOHSU_16_00050, L7LAK4)
  L-valine + 2-oxoglutarate = 3-methyl-2-oxobutanoate + L-glutamate [RHEA:24813]
  L-leucine + 2-oxoglutarate = 4-methyl-2-oxopentanoate + L-glutamate [RHEA:18321]
  L-isoleucine + 2-oxoglutarate = (S)-3-methyl-2-oxopentanoate + L-glutamate [RHEA:24801]
